Organism: Dyella telluris. Proteins placed by automatic annotation (unreviewed entries).

Sub-pathway: 2-hydroxy-3-oxobutyl phosphate from D-ribulose 5-phosphate
Step 1 of 1: 3,4-dihydroxy-2-butanone-4-phosphate synthase (EC 4.1.99.12). Genes: ribB (H8F01_05795, A0A7G8Q788)
  D-ribulose 5-phosphate = (2S)-2-hydroxy-3-oxobutyl phosphate + formate + H(+) [RHEA:18457]

Sub-pathway: 5-amino-6-(D-ribitylamino)uracil from GTP
Step 2 of 4: diaminohydroxyphosphoribosylaminopyrimidine deaminase (EC 3.5.4.26); 5-amino-6-(5-phosphoribosylamino)uracil reductase (EC 1.1.1.193). Genes: ribD (H8F01_05815, A0A7G8QAA0)
  2,5-diamino-6-hydroxy-4-(5-phosphoribosylamino)-pyrimidine + H2O + H(+) = 5-amino-6-(5-phospho-D-ribosylamino)uracil + NH4(+) [RHEA:21868]
  5-amino-6-(5-phospho-D-ribitylamino)uracil + NADP(+) = 5-amino-6-(5-phospho-D-ribosylamino)uracil + NADPH + H(+) [RHEA:17845]

Sub-pathway: riboflavin from 2-hydroxy-3-oxobutyl phosphate and 5-amino-6-(D-ribitylamino)uracil
Step 1 of 2: 6,7-dimethyl-8-ribityllumazine synthase (EC 2.5.1.78). Genes: ribE (H8F01_05785, A0A7G8Q786)
  (2S)-2-hydroxy-3-oxobutyl phosphate + 5-amino-6-(D-ribitylamino)uracil = 6,7-dimethyl-8-(1-D-ribityl)lumazine + phosphate + 2 H2O + H(+) [RHEA:26152]

Pathway: riboflavin biosynthesis (cofactor biosynthesis) in Dyella telluris.
